Medicarpin biosynthesis

Organism: Vigna radiata
Source: Plant Reactome R-VRA-1119453; GO: flavonoid phytoalexin biosynthetic process (GO:0009716)

Inferred computationally, by protein orthology, from the curated rice pathway; names of forms and residue numbers follow that pathway's proteins.

Parent pathway: Secondary metabolism

Steps:

Step 1. 2-hydroxyformononetin+NADPH->(-)-vestitone+NADP+
2-hydroxyformononetin + NADPH + H+ -> (-)-vestitone + NADP+
Location: cytosol
Catalysed by: LOC106762582, 2'-hydroxyisoflavone reductase activity (EC 1.3.1.45)

Genes (1): LOC106762582